Organism: Atlanticothrix silvestris CENA357. Proteins placed by automatic annotation (unreviewed entries).

Sub-pathway: sulfite from sulfate
Step 1 of 3: sulfate adenylyltransferase (EC 2.7.7.4). Genes: sat (I8751_13800, A0A8J7L103)
  sulfate + ATP + H(+) = adenosine 5'-phosphosulfate + diphosphate [RHEA:18133]
Step 2 of 3: adenylyl-sulfate kinase (EC 2.7.1.25). Genes: cysC (I8751_21290, A0A8J7HL31)
  adenosine 5'-phosphosulfate + ATP = 3'-phosphoadenylyl sulfate + ADP + H(+) [RHEA:24152]

Pathway: hydrogen sulfide biosynthesis (sulfur metabolism) in Atlanticothrix silvestris CENA357.
